L-asparagine biosynthesis in Clostridium isatidis

Class: Amino-acid biosynthesis. Proteins placed by automatic annotation (unreviewed entries).

Sub-pathway: L-asparagine from L-aspartate (ammonia route)
Step 1 of 1: aspartate--ammonia ligase (EC 6.3.1.1). Genes: asnA (BEN51_03505, A0A343JAL7)
  L-aspartate + NH4(+) + ATP = L-asparagine + AMP + diphosphate + H(+) [RHEA:11372]
